Organism: Physcomitrium patens
Source: MapMan bin assignment (MapMan store resource 542)

Genes assigned to this bin (1):
- pp3c26_14490v3.1

MapMan bin: Chromatin organisation > post-translational histone modification > PRC1 bifunctional histone ubiquitination and methylation reader complex > core components > LHP1 modification reader activity > regulatory protein (ELP1) of LHP1 activity
Identifier: 12.3.4.1.3.2
Parent bin: Chromatin organisation > post-translational histone modification > PRC1 bifunctional histone ubiquitination and methylation reader complex > core components > LHP1 modification reader activity
